Organism: Vanilla planifolia
Source: MapMan bin assignment (PLAZA 5.0)

Genes assigned to this bin (1):
- HPP92_018292

MapMan bin: Chromatin organisation > DNA methylation > RNA-directed DNA methylation (RdDM) pathway > ssRNA polymerase (RDR2)
Identifier: 12.5.1.9
Parent bin: Chromatin organisation > DNA methylation > RNA-directed DNA methylation (RdDM) pathway
